MapMan bin: Cellular respiration > oxidative phosphorylation > ATP synthase complex > peripheral MF1 subcomplex > subunit beta
Species: Erigeron canadensis
Database: MapMan bin assignment (PLAZA 5.0)
Identifier: 2.4.6.2.2
Parent bin: Cellular respiration > oxidative phosphorylation > ATP synthase complex > peripheral MF1 subcomplex

Genes assigned to this bin (4):
ECA233G3020, ECA232G3198, ECA234G0246, ECA246G4096
